Starch and sucrose metabolism - Streptomyces cyanogenus
KEGG pathway scyg00500
Organism: Streptomyces cyanogenus (Prokaryotes > Bacteria > Actinomycetota > Streptomyces)
The steps and any description are KEGG's general ones. This genome's genes are matched to them by orthology.
Class: Metabolism > Carbohydrate metabolism

Trehalose biosynthesis, D-glucose-1P => trehalose (module M00565, partly present)
(1) D-Glucose 1-phosphate => ADP-glucose. ATP + D-Glucose 1-phosphate <=> Diphosphate + ADP-glucose (R00948, EC 2.7.7.27). Catalysed by glucose-1-phosphate adenylyltransferase: glgC (S1361_34445).
(2) ADP-glucose => Amylose. Reaction R02421. No gene is listed for this step.
(3) Amylose <=> Starch (R02110, EC 2.4.1.18). Catalysed by 1,4-alpha-glucan branching enzyme: glgB1 (S1361_02960), glgB2 (S1361_26885).
(4) Starch => Maltodextrin. Starch + n H2O <=> (n+1) Maltodextrin (R11261, EC 3.2.1.68). Catalysed by isoamylase: glgX1 (S1361_02930), glgX2 (S1361_26995), glgX3 (S1361_30485).
(5) Maltodextrin <=> 1-alpha-D-[(1->4)-alpha-D-Glucosyl](n-1)-alpha-D-glucopyranoside (R01824, EC 5.4.99.15). Catalysed by (1->4)-alpha-D-glucan 1-alpha-D-glucosylmutase: treY (S1361_30475).
(6) 1-alpha-D-[(1->4)-alpha-D-Glucosyl](n-1)-alpha-D-glucopyranoside => alpha,alpha-Trehalose. 1-alpha-D-[(1->4)-alpha-D-Glucosyl](n-1)-alpha-D-glucopyranoside + H2O <=> alpha,alpha-Trehalose + Maltodextrin (R11256, EC 3.2.1.141). Catalysed by maltooligosyltrehalose trehalohydrolase: treZ (S1361_30445).

Glycogen degradation, glycogen => glucose-6P (module M00855, partly present)
(1) Starch => D-Glucose 1-phosphate. Starch + Orthophosphate <=> Amylose + D-Glucose 1-phosphate (R02111, EC 2.4.1.1). Catalysed by glycogen phosphorylase: malP (S1361_26905); 4-alpha-glucanotransferase: malQ (S1361_14620).
(2) D-Glucose 1-phosphate <=> D-Glucose 6-phosphate (R08639, EC 5.4.2.2). Catalysed by phosphoglucomutase: pgm (S1361_02495).

Further reactions
  D-Glucose 1-phosphate => UDP-glucose. UTP + D-Glucose 1-phosphate <=> Diphosphate + UDP-glucose (R00289, EC 2.7.7.9). Catalysed by UTP--glucose-1-phosphate uridylyltransferase: gtaB (S1361_17105).
  D-Glucose 1-phosphate => CDP-glucose. CTP + D-Glucose 1-phosphate <=> Diphosphate + CDP-glucose (R00956, EC 2.7.7.33). Catalysed by glucose-1-phosphate cytidylyltransferase: rfbF1 (S1361_04685).
  D-Glucose => D-Glucose 6-phosphate. ATP + D-Glucose <=> ADP + D-Glucose 6-phosphate (R00299, EC 2.7.1.2). Catalysed by glucokinase: nanK (S1361_05565), glkA1 (S1361_11705), glkA2 (S1361_18265), glkA3 (S1361_31380).
  D-Glucose 6-phosphate <=> D-Fructose 6-phosphate (R00771, EC 5.3.1.9). Catalysed by glucose-6-phosphate isomerase: pgi1 (S1361_10665), pgi2 (S1361_32895).
  UDP-glucose + D-Glucose 6-phosphate => alpha,alpha'-Trehalose 6-phosphate. UDP-glucose + alpha-D-Glucose 6-phosphate <=> UDP + alpha,alpha'-Trehalose 6-phosphate (R02737, EC 2.4.1.15). Catalysed by trehalose 6-phosphate synthase: otsA (S1361_18245).
  alpha,alpha'-Trehalose 6-phosphate => alpha,alpha-Trehalose. alpha,alpha'-Trehalose 6-phosphate + H2O <=> alpha,alpha-Trehalose + Orthophosphate (R02778, EC 3.1.3.12). Catalysed by trehalose 6-phosphate phosphatase: otsB (S1361_18250).
  alpha,alpha-Trehalose => alpha,alpha'-Trehalose 6-phosphate. alpha,alpha-Trehalose + Protein N(pi)-phospho-L-histidine <=> alpha,alpha'-Trehalose 6-phosphate + Protein histidine (R02780, EC 2.7.1.201). Catalysed by sugar PTS system EIIA component: crr (S1361_07655).
  D-Glucose 1-phosphate + ADP-glucose => alpha-Maltose 1-phosphate. ADP-glucose + D-Glucose 1-phosphate <=> ADP + alpha-Maltose 1-phosphate (R11530, EC 2.4.1.342). Catalysed by alpha-maltose-1-phosphate synthase: glgA (S1361_34440).
  alpha-Maltose 1-phosphate => Amylose. alpha-Maltose 1-phosphate + Amylose(n) <=> Orthophosphate + Amylose(n+2) (R09994, EC 2.4.99.16). Catalysed by starch synthase (maltosyl-transferring): glgE1 (S1361_02945), glgE2 (S1361_26900).
  Cellulose => Cellobiose. Cellulose + H2O <=> Cellulose + Cellobiose (R02886, EC 3.2.1.91). Catalysed by cellulose 1,4-beta-cellobiosidase: cbhA1 (S1361_02140), cbhA3 (S1361_32555).
  Cellobiose => D-Glucose. Cellobiose + H2O <=> 2 D-Glucose (R00306, EC 3.2.1.21). Catalysed by beta-glucosidase: bglB (S1361_13265), bglX2 (S1361_27455); beta-glucosidase: bglA1 (S1361_13845), S1361_15320, bglA2 (S1361_32780).
  6-Phospho-beta-D-glucosyl-(1,4)-D-glucose => D-Glucose 6-phosphate + D-Glucose. 6-Phospho-beta-D-glucosyl-(1,4)-D-glucose + H2O <=> D-Glucose + D-Glucose 6-phosphate (R00839, EC 3.2.1.86). Catalysed by 6-phospho-beta-glucosidase: licH1 (S1361_14700), licH2 (S1361_32940).
  Cellodextrin => Cellobiose + D-Glucose. Cellodextrin + (n-2) H2O <=> (n-2) D-Glucose + Cellobiose (R02887, EC 3.2.1.21). Catalysed by beta-glucosidase: bglB, bglX2; beta-glucosidase: bglA1, S1361_15320, bglA2.
  Cellodextrin <=> Cellobiose (R11308, EC 3.2.1.91). Catalysed by cellulose 1,4-beta-cellobiosidase: cbhA1, cbhA3.
  Starch <=> Dextrin + Maltose (R02112, EC 3.2.1.1). Catalysed by alpha-amylase: aml (S1361_12230); maltose alpha-D-glucosyltransferase / alpha-amylase: treS1 (S1361_02950), treS2 (S1361_26895).
  Maltose => D-Glucose. Maltose + H2O <=> 2 D-Glucose (R00028, EC 3.2.1.20). Catalysed by alpha-glucosidase: malL1 (S1361_06050), yicI1 (S1361_07675), malL2 (S1361_10640), malL3 (S1361_12235), malL4 (S1361_20855), malL5 (S1361_33005).
  Maltose <=> alpha,alpha-Trehalose (R01557, EC 5.4.99.16). Catalysed by maltose alpha-D-glucosyltransferase / alpha-amylase: treS1, treS2.
  Maltose => Maltose 6'-phosphate. Protein N(pi)-phospho-L-histidine + Maltose <=> Protein histidine + Maltose 6'-phosphate (R04111, EC 2.7.1.208). Catalysed by sugar PTS system EIIA component: crr.
  Maltose => D-Glucose + Amylose. Amylose + n D-Glucose <=> n Maltose (R05196, EC 2.4.1.25). Catalysed by 4-alpha-glucanotransferase: malQ.
  Maltose => alpha-Maltose 1-phosphate. ATP + Maltose <=> ADP + alpha-Maltose 1-phosphate (R09945, EC 2.7.1.175). Catalysed by maltokinase: mak1 (S1361_02955), mak2 (S1361_26890).
  Maltodextrin => Maltose. Maltodextrin + H2O <=> Maltose (R11262, EC 3.2.1.1). Catalysed by alpha-amylase: aml; maltose alpha-D-glucosyltransferase / alpha-amylase: treS1, treS2.
  Sucrose => D-Glucose + D-Fructose. Sucrose + H2O <=> D-Fructose + D-Glucose (R00801, EC 3.2.1.20, 3.2.1.26). Catalysed by alpha-glucosidase: malL1, yicI1, malL2, malL3, malL4, malL5; beta-fructofuranosidase: sacA (S1361_02835).
  D-Fructose => D-Fructose 6-phosphate. ATP + D-Fructose <=> ADP + D-Fructose 6-phosphate (R00760, EC 2.7.1.4). Catalysed by fructokinase: kdgK1 (S1361_10740).
  Sucrose 6-phosphate => D-Fructose + D-Glucose 6-phosphate. Sucrose 6-phosphate + H2O <=> D-Fructose + D-Glucose 6-phosphate (R03921, EC 3.2.1.26). Catalysed by beta-fructofuranosidase: sacA.
  beta-D-Glucoside => D-Glucose. beta-D-Glucoside + H2O <=> D-Glucose + ROH (R03527, EC 3.2.1.21). Catalysed by beta-glucosidase: bglB, bglX2; beta-glucosidase: bglA1, S1361_15320, bglA2.
